Organism: Oryza sativa Japonica Group
Source: MapMan bin assignment (MapMan store resource 541)

Genes assigned to this bin (1):
- LOC4345944 (COP9 signalosome complex subunit 6-like)

MapMan bin: Protein homeostasis > ubiquitin-proteasome system > ubiquitin-fold protein deconjugation > RUB deconjugation > COP9 signalosome complex > component CSN6
Identifier: 19.2.3.3.1.6
Parent bin: Protein homeostasis > ubiquitin-proteasome system > ubiquitin-fold protein deconjugation > RUB deconjugation > COP9 signalosome complex
